# RNA processing > pre-RNA group-I/-II intron splicing > maturase-type RNA splicing factor activities > type-I RNA splicing factor *(nMAT1/2)

Organism: Solanum tuberosum
Source: MapMan bin assignment (Mercator4 v7, UniTato)

Genes assigned to this bin (2):
- Soltu.DM.01G051640
- Soltu.DM.08G023260

Identifier: 15.2.8.2
Parent bin: RNA processing > pre-RNA group-I/-II intron splicing > maturase-type RNA splicing factor activities
